Coenzyme metabolism > iron-sulfur cluster assembly machinery > plastidial SUF system > transfer phase > redox-dependent regulator (BolA2)
Dioscorea dumetorum, MapMan bin assignment (PLAZA 5.0)

Identifier: 7.11.1.2.6
Parent bin: Coenzyme metabolism > iron-sulfur cluster assembly machinery > plastidial SUF system > transfer phase

Genes assigned to this bin (2):
- DDU445G0102
- DDU550G0321
